Pyridoxal 5'-phosphate biosynthesis

Organism: Pistacia vera
Source: Plant Reactome R-PVE-1119594; GO: pyridoxal 5'-phosphate biosynthetic process (GO:0042823)

Inferred computationally, by protein orthology, from the curated rice pathway; names of forms and residue numbers follow that pathway's proteins.

Part of: Cofactor biosyntheses

Steps (the source gives no order):

Step 1. 1-deoxy-D-xylulose-5-phosphate synthase
Inputs: D-glyceraldehyde-3-phosphate + PYR
Outputs: 1-deoxy-D-xylulose 5-phosphate + CO2
Location: cytosol
Catalyst: 1-deoxy-D-xylulose-5-phosphate synthase, 1-deoxy-D-xylulose-5-phosphate synthase activity (EC 2.2.1.7)
Where:
  D-glyceraldehyde-3-phosphate = glyceraldehyde 3-phosphate
  PYR = pyruvate
  1-deoxy-D-xylulose-5-phosphate synthase = any of Homologues of transketolase (LOC_OS05G33840.1), LOC116115702
  Homologues of transketolase (LOC_OS05G33840.1) = any of LOC116105555, LOC116109955
Leads on, in another pathway, to: 2-C-methyl-D-erythritol-4-phosphate+NADP+->1-deoxy-D-xylulose 5-phosphate+NADPH (in Methylerythritol phosphate pathway)

Step 2. pyridoxal 5'-phosphate synthase
Inputs: PDXP + O2
Outputs: H2O2 + PXLP
Location: cytosol
Catalyst: pyridoxal 5'-phosphate synthase, pyridoxamine phosphate oxidase activity (EC 1.4.3.5)
Where:
  PDXP = pyridoxine 5'-phosphate
  PXLP = pyridoxal 5'-phosphate(2-)
  pyridoxal 5'-phosphate synthase = any of Homologues of pyridoxamine 5'-phosphate oxidase family protein (LOC_OS03G02450.1), LOC116139781, Homologues of pyridoxamine 5'-phosphate oxidase family protein (LOC_OS10G23120.1)
  Homologues of pyridoxamine 5'-phosphate oxidase family protein (LOC_OS03G02450.1) = any of LOC116144286, LOC116111973
  Homologues of pyridoxamine 5'-phosphate oxidase family protein (LOC_OS10G23120.1) = any of EVM0016557, EVM0007082, EVM0007556

Members (9): EVM0007082, EVM0007556, EVM0016557, LOC116105555, LOC116109955, LOC116111973, LOC116115702, LOC116139781, LOC116144286